Gut microbiome atlas model msp_0885: Tyrosine metabolism
Organism: unclassified Roseburia (metagenomic species pangenome msp_0885)
5 reactions.
The model file names no subsystems; reactions are grouped by the subsystem or pathway that their identifiers have in BiGG, VMH, KEGG or MetaCyc, so a group may be only a fragment of its pathway.

- O2 + 2 H+ + L-Tyrosine -> H2O + L-Dopa in the cytosol. L-Tyrosine:oxygen oxidoreductase (EC 1.14.18.1), no gene assigned.
- O2 + L-Tyrosine -> H2O + Dopaquinone in the cytosol. L-Tyrosine,L-dopa:oxygen oxidoreductase (EC 1.14.18.1), no gene assigned.
- H+ + L-Dopachrome -> CO2 + DHI in the cytosol. L-Dopachrome:oxygen oxidoreductase (EC 1.14.18.1, 4.1.1.-), no gene assigned.
- O2 + 2 DHI -> 2 H2O + 2 Indole-5,6-quinone in the cytosol. 5,6-Dihydroxyindole:oxygen oxidoreductase (EC 1.1.3.-, 1.14.18.1), no gene assigned.
- NADH + H+ + 3,4-Dihydroxymandelaldehyde -> NAD + 3,4-Dihydroxyphenylethyleneglycol in the cytosol. 3,4-Dihydroxyphenylethyleneglycol:NAD+ oxidoreductase (EC 1.1.1.1), no gene assigned.